EMBL GEMs Gloeobacter violaceus PCC 7421: Amino Acid Metabolism
Organism: Gloeobacter violaceus PCC 7421
4 reactions and 4 genes.
The model file names no subsystems; reactions are grouped by the subsystem or pathway that their identifiers have in BiGG, VMH, KEGG or MetaCyc, so a group may be only a fragment of its pathway.

1. Carboxyspermidine dehydrogenase (CSPMDDH), EC 1.5.1.43
   L-Aspartate 4-semialdehyde + H+ + NADPH + Putrescine => H2O + NADP+ + Carboxyspermidine  (cytosol)
   Genes: NP_924667.1

2. Carboxynorspermidine decarboxylase (CSPMDDC), EC 4.1.1.96
   H+ + Carboxyspermidine => CO2 + Spermidine  (cytosol)

3. PUTA3, EC 1.2.1.88
   L-Glutamate 5-semialdehyde + H2O + NAD+ => L-Glutamate + 2 H+ + NADH  (cytosol)
   Genes: NP_925701.1

4. Ornithine transacetylase (ORNTAC), EC 2.3.1.35
   N2-Acetyl-L-ornithine + L-Glutamate <=> N-Acetyl-L-glutamate + Ornithine  (cytosol)
   Genes: NP_923320.1 or NP_926980.1

Genes: NP_924667.1, NP_923320.1, NP_926980.1, NP_925701.1